Pathway: Ubiquinone and other terpenoid-quinone biosynthesis - Acidipropionibacterium jensenii
KEGG pathway aji00130
Organism: Acidipropionibacterium jensenii (Prokaryotes > Bacteria > Actinomycetota > Acidipropionibacterium)
Derived from the reference map by orthology, which does not show that the pathway is active here.
Only part of this genome's gene assignments is listed here.
Class: Metabolism > Metabolism of cofactors and vitamins

[Menaquinone biosynthesis, chorismate (+ polyprenyl-PP) => menaquinol (module M00116, partly present)]
Step 1: Chorismate <=> Isochorismate (R01717, EC 5.4.4.2). Catalysed by menaquinone-specific isochorismate synthase: C0Z10_02755, C0Z10_07965.
Step 2: Isochorismate => 2-Succinyl-5-enolpyruvyl-6-hydroxy-3-cyclohexene-1-carboxylate. Isochorismate + 2-Oxoglutarate <=> 2-Succinyl-5-enolpyruvyl-6-hydroxy-3-cyclohexene-1-carboxylate + CO2 (R08165, EC 2.2.1.9). Catalysed by 2-succinyl-5-enolpyruvyl-6-hydroxy-3-cyclohexene-1-carboxylate synthase: menD (C0Z10_07975).
Step 3: 2-Succinyl-5-enolpyruvyl-6-hydroxy-3-cyclohexene-1-carboxylate => (1R,6R)-6-Hydroxy-2-succinylcyclohexa-2,4-diene-1-carboxylate. Reaction R08166.
Step 4: (1R,6R)-6-Hydroxy-2-succinylcyclohexa-2,4-diene-1-carboxylate => 2-Succinylbenzoate. 2-Succinylbenzoate + H2O <=> (1R,6R)-6-Hydroxy-2-succinylcyclohexa-2,4-diene-1-carboxylate (R04031, EC 4.2.1.113). Catalysed by o-succinylbenzoate synthase: C0Z10_07980, menC (C0Z10_10335).
Step 5: 2-Succinylbenzoate => 2-Succinylbenzoyl-CoA. ATP + 2-Succinylbenzoate + CoA <=> AMP + Diphosphate + 2-Succinylbenzoyl-CoA (R04030, EC 6.2.1.26). Catalysed by o-succinylbenzoate---CoA ligase: C0Z10_07960.
Step 6: 2-Succinylbenzoyl-CoA <=> 1,4-Dihydroxy-2-naphthoyl-CoA. 2-Succinylbenzoyl-CoA <=> 1,4-Dihydroxy-2-naphthoyl-CoA + H2O (R07263, EC 4.1.3.36). Catalysed by naphthoate synthase: C0Z10_07945.
Step 7: 1,4-Dihydroxy-2-naphthoyl-CoA => 1,4-Dihydroxy-2-naphthoate. Reaction R07262.
Step 8: 1,4-Dihydroxy-2-naphthoate + all-trans-Polyprenyl diphosphate => Demethylmenaquinol. all-trans-Polyprenyl diphosphate + 1,4-Dihydroxy-2-naphthoate <=> Demethylmenaquinol + Diphosphate + CO2 (R10757, EC 2.5.1.74). Catalysed by 1,4-dihydroxy-2-naphthoate polyprenyltransferase: C0Z10_02710.
Step 9: Demethylmenaquinol => Menaquinol. Demethylmenaquinol + S-Adenosyl-L-methionine <=> Menaquinol + S-Adenosyl-L-homocysteine (R09736, EC 2.1.1.163). Catalysed by demethylmenaquinone methyltransferase / 2-methoxy-6-polyprenyl-1,4-benzoquinol methylase: C0Z10_02730.

[Further reactions]
2-Methoxy-6-all-trans-polyprenyl-1,4-benzoquinol => 5-Methoxy-2-methyl-3-(all-trans-polyprenyl)benzene-1,4-diol. S-Adenosyl-L-methionine + 2-Methoxy-6-all-trans-polyprenyl-1,4-benzoquinol <=> S-Adenosyl-L-homocysteine + 5-Methoxy-2-methyl-3-(all-trans-polyprenyl)benzene-1,4-diol (R09737, EC 2.1.1.201). Catalysed by demethylmenaquinone methyltransferase / 2-methoxy-6-polyprenyl-1,4-benzoquinol methylase: C0Z10_02730.
2-Polyprenyl-6-methoxy-1,4-benzoquinone + S-Adenosyl-L-methionine <=> 2-Polyprenyl-3-methyl-6-methoxy-1,4-benzoquinone + S-Adenosyl-L-homocysteine (R08774). Catalysed by demethylmenaquinone methyltransferase / 2-methoxy-6-polyprenyl-1,4-benzoquinol methylase: C0Z10_02730.
